Path2Models BMID000000141880: Penicillin and cephalosporin biosynthesis
Organism: Mycobacterium ulcerans (strain Agy99)
2 reactions and 3 genes.
The model assigns no subsystems; reactions are grouped by the KEGG pathway of their KEGG reaction, so a group may be only a fragment of its pathway. Arrows are two-way because the pipeline did not curate directions.

1. cephalosporin C:oxygen oxidoreductase (deaminating) (MNXR10221_i), EC 1.4.3.3
   NH4(+) + hydrogen peroxide + (7R)-7-(5-carboxy-5-oxopentanamido)cephalosporanate(2-) <-> cephalosporin C(1-) + H2O + dioxygen  (intracellular)
   Genes: MUL_1659 or MUL_2926

2. Penicillin hydrolase (MNXR60099_i), EC 3.5.2.6
   H2O + penicillin <-> penicilloic acid  (intracellular)
   Genes: MUL_2294

Genes: MUL_1659, MUL_2926, MUL_2294